MapMan bin: RNA biosynthesis > DNA-binding transcriptional regulation > helix-turn-helix DNA-binding domain > tryptophan-cluster structure > REVEILLE-type transcription factor
Species: Solanum tuberosum
Database: MapMan bin assignment (Mercator4 v7, UniTato)
Identifier: 14.5.3.2.2
Parent bin: RNA biosynthesis > DNA-binding transcriptional regulation > helix-turn-helix DNA-binding domain > tryptophan-cluster structure

Genes assigned to this bin (6):
Soltu.DM.01G034130 Soltu.DM.02G004510 Soltu.DM.03G019030 Soltu.DM.06G013470 Soltu.DM.10G000080 Soltu.DM.10G023770
